CDP-diacylglycerol biosynthesis in Schaedlerella arabinosiphila

Class: Phospholipid metabolism. Proteins placed by automatic annotation (unreviewed entries).

Sub-pathway: CDP-diacylglycerol from sn-glycerol 3-phosphate
Step 3 of 3: phosphatidate cytidylyltransferase (EC 2.7.7.41). Genes: EBB54_08210 (A0A3R8JL22)
  a 1,2-diacyl-sn-glycero-3-phosphate + CTP + H(+) = a CDP-1,2-diacyl-sn-glycerol + diphosphate [RHEA:16229]
